Cell wall organisation > cell wall proteins > hydroxyproline-rich glycoprotein activities > arabinogalactan-protein activities > classical arabinogalactan protein
Digitaria exilis, MapMan bin assignment (PLAZA 5.0)

Identifier: 21.4.1.1.1
Parent bin: Cell wall organisation > cell wall proteins > hydroxyproline-rich glycoprotein activities > arabinogalactan-protein activities

Genes assigned to this bin (2):
- Dexi9B01G0000730
- Dexi5B01G0038070
